Pathway: cAMP signaling pathway - Herpailurus yagouaroundi (jaguarundi)
KEGG pathway pyu04024
Organism: Herpailurus yagouaroundi (jaguarundi) (Eukaryotes > Animals > Mammals > Carnivora)
Projected from a reference pathway through KEGG orthologs, so not all of it need apply to this organism.
Class: Environmental Information Processing > Signal transduction

cAMP is one of the most common and universal second messengers, and its formation is promoted by adenylyl cyclase (AC) activation after ligation of G protein-coupled receptors (GPCRs) by ligands including hormones, neurotransmitters, and other signaling molecules. cAMP regulates pivotal physiologic processes including metabolism, secretion, calcium homeostasis, muscle contraction, cell fate, and gene transcription. cAMP acts directly on three main targets: protein kinase A (PKA), the exchange protein activated by cAMP (Epac), and cyclic nucleotide-gated ion channels (CNGCs). PKA modulates, via phosphorylation, a number of cellular substrates, including transcription factors, ion channels, transporters, exchangers, intracellular Ca2+ -handling proteins, and the contractile machinery. Epac proteins function as guanine nucleotide exchange factors (GEFs) for both Rap1 and Rap2. Various effector proteins, including adaptor proteins implicated in modulation of the actin cytoskeleton, regulators of G proteins of the Rho family, and phospholipases, relay signaling downstream from Rap.

Interactions and regulation (reference wiring, genes placed by orthology):
* Key: -> activation, -| inhibition, => induced expression, =| repressed expression, --- binding, -+- dissociation, ..> indirect effect, -/- lost interaction, ... state change.
* Prostaglandin I2 -> ADRB2 group (ADRB2, DRD1, DRD5, ADORA2A, HTR4, PTGER2, ADCYAP1R1, VIPR2, CRHR1, CRHR2, LHCGR, TSHR, MC2R, GLP1R, GPR119, FSHR, GIPR, NPR1)
* ADRB2 group -> 121019943 [GNAS]/121019944 [GNAS]
* 121019943 [GNAS]/121019944 [GNAS] -> ADCY1 group (ADCY1, ADCY2, ADCY3, ADCY4, ADCY5, ADCY6, ADCY7, ADCY8, ADCY9)
* ADCY1 group -> 3',5'-Cyclic AMP
* 3',5'-Cyclic AMP -> HCN2/HCN4; CNGA1 group (CNGA1, CNGA2, CNGA3, CNGA4, CNGB1, CNGB3); RAPGEF3/RAPGEF4; PRKACA/PRKACB; POPDC1/POPDC2/POPDC3
* RAPGEF3/RAPGEF4 -> RRAS/RRAS2; MAPK9/MAPK10/MAPK8; RAP1A/RAP1B
* RRAS/RRAS2 -> PLD2/PLD1; PLCE1
* PLCE1 -> Diacylglycerol; D-myo-Inositol 1,4,5-trisphosphate
* PLD2/PLD1 -> Phosphatidate
* RAP1A/RAP1B -> PLCE1; TIAM1; VAV1/VAV2/VAV3; ARAP3; AFDN; PIK3CD group (PIK3CD, PIK3CB, PIK3CA, PIK3R2, PIK3R1, PIK3R3); BRAF; RAF1
* VAV1/VAV2/VAV3 -> RAC1/RAC2/RAC3
* RAC1/RAC2/RAC3 -> PAK1
* TIAM1 -> RAC1/RAC2/RAC3
* ARAP3 -| RHOA
* BRAF -> MAP2K1/MAP2K2 (phosphorylation)
* MAP2K1/MAP2K2 -> MAPK3/MAPK1 (phosphorylation)
* MAPK3/MAPK1 -> CREB1 group (CREB1, CREB3L4, CREB3L3, CREB3L2, CREB3, CREB3L1, CREB5) (phosphorylation)
* CREB1 group => BDNF; FOS; JUN
* RAF1 -> MAP2K1/MAP2K2 (phosphorylation)
* PIK3CD group -> AKT2/AKT3/AKT1 (indirect effect)
* PRKACA/PRKACB -> SOX9; ORAI1
* PRKACA/PRKACB -| BAD; RHOA; NFATC1; GLI3; RAF1 (phosphorylation)
* PRKACA/PRKACB -> PPP1R1B; the complex of CREBBP/EP300 + CREB1 group; the complex of NFKB1/RELA + NFKBIA; PPARA; PLN; RYR2; GRIN1 group (GRIN1, GRIN2A, GRIN2B, GRIN2C, GRIN2D, GRIN3A, GRIN3B); GRIA1 group (GRIA1, GRIA2, GRIA3, GRIA4); CFTR; FXYD1; SLC9A1; ATP2B4 group (ATP2B4, ATP2B3, ATP2B1, ATP2B2); CACNA1C group (CACNA1C, CACNA1D, CACNA1F, CACNA1S); PDE3A group (PDE3A, PDE3B, PDE4C, PDE4A, PDE4D, PDE4B); LIPE; TNNI3 (phosphorylation)
* PPP1R1B -| PPP1CC/PPP1CA/PPP1CB
* PPP1CC/PPP1CA/PPP1CB -| CREB1 group
* GLI3 => GLI1; 121014183 [PTCH1]; HHIP
* NFATC1 => 121014270 [F2R]
* PPARA => ACOX1/ACOX3
* SOX9 => AMH
* RHOA -> ROCK1/ROCK2
* ROCK1/ROCK2 -| PPP1R12A (phosphorylation)
* PPP1R12A -| MYL9 (dephosphorylation)
* FXYD1 --- ATP1A1 group (ATP1A1, ATP1B1, ATP1B2, ATP1B4, ATP1B3, FXYD2, 121015507 [ATP1A], 121015508 [ATP1A])
* POPDC1/POPDC2/POPDC3 --- KCNK2
* Oleoylethanolamide -> ADRB2 group
* L-Adrenaline -> ADRB2 group; HTR1A group (ADRB2, HTR1A, HTR1D, HTR1B, HTR1E, HTR1F, CHRM1, CHRM2, DRD2, GABBR1, GABBR2, ADORA1, EDNRA, NPY1R, SSTR1, SSTR2, SSTR5, HCAR1, FFAR2, SUCNR1, PTGER3, OXTR, GHSR, 121010378 [HCAR2_3], 121011570 [FFAR2])
* HTR1A group -> GNAI2/GNAI3/GNAI1
* GNAI2/GNAI3/GNAI1 -| ADCY1 group
* VIP -> ADRB2 group
* GCG -> ADRB2 group
* GPHA2/GPHB5 -> ADRB2 group
* L-Noradrenaline -> ADRB2 group; HTR1A group
* CGA/TSHB -> ADRB2 group
* GIP -> ADRB2 group
* NPPA -> ADRB2 group
* CRH -> ADRB2 group
* CGA/FSHB -> ADRB2 group
* ADCYAP1 -> ADRB2 group
* POMC -> ADRB2 group
* CGA/LHB -> ADRB2 group
* Serotonin -> ADRB2 group; HTR1A group
* HCO3- -> ADCY10/121029418 [ADCY10]
* ADCY10/121029418 [ADCY10] -> 3',5'-Cyclic AMP
* Calcium cation -> ADCY10/121029418 [ADCY10]
* Dopamine -> ADRB2 group; HTR1A group
* 3-Hydroxyoctanoate -> HTR1A group
* 4-Aminobutanoate -> HTR1A group
* EDN1/EDN2/EDN3 -> HTR1A group
* (S)-Lactate -> HTR1A group
* SST -> HTR1A group
* Adenosine -> ADRB2 group; HTR1A group
* Acetylcholine -> HTR1A group
* (R)-3-Hydroxybutanoate -> HTR1A group
* Succinate -> HTR1A group
* Prostaglandin E2 -> ADRB2 group; HTR1A group
* NPY -> HTR1A group
* GHRL -> HTR1A group
* OXT -> HTR1A group
* Calcium cation -> CALM2 group (CALM2, CALM3, CALML6, CALM1, CALML4, 121014870 [CALM], 121014873 [CALM])
* CALM2 group -> ADCY1 group
* CAMK2B group (CAMK2B, CAMK2D, CAMK2G, CAMK2A, CAMK4) -| ADCY1 group
* CAMK2B group -| PDE3A group (phosphorylation)
* NFKB1/RELA => AMH

Genes:
* ADORA2A (121010149): adenosine receptor A2a isoform X1 [K04266]
* PPP1CC (121010340): serine/threonine-protein phosphatase PP1-gamma catalytic subunit [K06269; EC 3.1.3.16]
* 121010378: hydroxycarboxylic acid receptor 2/3 [K08402]
* HCAR1 (121010380): hydroxycarboxylic acid receptor 1 [K08401]
* ATP2A2 (121010452): sarcoplasmic/endoplasmic reticulum calcium ATPase 2 [K05853; EC 7.2.2.10]
* ORAI1 (121010462): calcium release-activated calcium channel protein 1 [K16056]
* MAPK9 (121010516): mitogen-activated protein kinase 9 isoform X1 [K04440; EC 2.7.11.24]
* PIK3R2 (121011002): phosphatidylinositol 3-kinase regulatory subunit beta [K02649]
* PDE4C (121011007): cAMP-specific 3',5'-cyclic phosphodiesterase 4C isoform X1 [K13293; EC 3.1.4.53]
* RHOA (121011198): transforming protein RhoA [K04513]
* GNAI2 (121011233): guanine nucleotide-binding protein G(i) subunit alpha-2 [K04630]
* DRD1 (121011250): D(1A) dopamine receptor isoform X1 [K04144]
* AKT2 (121011444): RAC-beta serine/threonine-protein kinase isoform X1 [K04456; EC 2.7.11.1]
* FFAR2 (121011569): free fatty acid receptor 2 [K04328]
* 121011570: free fatty acid receptor 2 [K04328]
* FXYD1 (121011587): phospholemman [K13360]
* KCNK2 (121011790): potassium channel subfamily K member 2 isoform X1 [K04913]
* CAMK4 (121012085): calcium/calmodulin-dependent protein kinase type IV isoform X1 [K05869; EC 2.7.11.17]
* MYL9 (121012246): myosin regulatory light polypeptide 9 isoform X1 [K12755]
* OXT (121012424): oxytocin-neurophysin 1 [K05243]
* VIP (121013296): vasoactive intestinal peptide [K05264]
* AFDN (121013486): afadin [K05702]
* PDE4A (121013975): cAMP-specific 3',5'-cyclic phosphodiesterase 4A isoform X1 [K13293; EC 3.1.4.53]
* PRKACA (121014090): LOW QUALITY PROTEIN: cAMP-dependent protein kinase catalytic subunit alpha [K04345; EC 2.7.11.11]
* VAV1 (121014117): proto-oncogene vav [K05730]
* 121014183: patched 1 [K06225]
* 121014270: coagulation factor II (thrombin) receptor [K03914]
* 121014870: calmodulin-like protein 3 [K02183]
* 121014873: calmodulin-like [K02183]
* PIK3R1 (121014969): phosphatidylinositol 3-kinase regulatory subunit alpha isoform X1 [K02649]
* ATP1B1 (121015055): sodium/potassium-transporting ATPase subunit beta-1 [K01540]
* ADCY10 (121015072): adenylate cyclase type 10 isoform X1 [K11265; EC 4.6.1.1]
* AKT3 (121015111): RAC-gamma serine/threonine-protein kinase isoform X1 [K04456; EC 2.7.11.1]
* HTR1A (121015334): 5-hydroxytryptamine receptor 1A [K04153]
* SOX9 (121015362): transcription factor SOX-9 [K18435]
* SSTR2 (121015368): somatostatin receptor type 2 [K04218]
* 121015507: sodium/potassium-transporting ATPase subunit alpha-2 [K01539; EC 7.2.2.13]
* 121015508: sodium/potassium-transporting ATPase subunit alpha-4 [K01539; EC 7.2.2.13]
* PDE4D (121015563): cAMP-specific 3',5'-cyclic phosphodiesterase 4D isoform X1 [K13293; EC 3.1.4.53]
* CREB3L4 (121015682): cyclic AMP-responsive element-binding protein 3-like protein 4 isoform X1 [K09048]
* NPR1 (121015696): atrial natriuretic peptide receptor 1 isoform X1 [K12323; EC 4.6.1.2]
* ATP1B2 (121015983): sodium/potassium-transporting ATPase subunit beta-2 isoform X1 [K01540]
* PLD2 (121016054): phospholipase D2 [K01115; EC 3.1.4.4]
* FSHR (121016232): follicle-stimulating hormone receptor [K04247]
* LHCGR (121016305): lutropin-choriogonadotropic hormone receptor isoform X1 [K04248]
* CALM2 (121016318): calmodulin-2 [K02183]
* CNGA3 (121016395): cyclic nucleotide-gated cation channel alpha-3 [K04950]
* ARAP3 (121016641): arf-GAP with Rho-GAP domain, ANK repeat and PH domain-containing protein 3 isoform X1 [K12490]
* CACNA1D (121016834): voltage-dependent L-type calcium channel subunit alpha-1D isoform X1 [K04851]
* CAMK2B (121016945): calcium/calmodulin-dependent protein kinase type II subunit beta isoform X1 [K04515; EC 2.7.11.17]
* ADCY1 (121016977): adenylate cyclase type 1 [K08041; EC 4.6.1.1]
* ATP2A3 (121017370): sarcoplasmic/endoplasmic reticulum calcium ATPase 3 isoform X1 [K05853; EC 7.2.2.10]
* RAC1 (121017559): ras-related C3 botulinum toxin substrate 1 isoform X1 [K04392]
* GRIN2C (121017884): glutamate receptor ionotropic, NMDA 2C isoform X1 [K05211]
* ACOX1 (121017941): peroxisomal acyl-coenzyme A oxidase 1 isoform X1 [K00232; EC 1.3.3.6]
* RAC3 (121018087): ras-related C3 botulinum toxin substrate 3 [K07861]
* NPPA (121018096): natriuretic peptides A [K12334]
* PDE3B (121018174): cGMP-inhibited 3',5'-cyclic phosphodiesterase B [K13296; EC 3.1.4.17]
* RRAS2 (121018181): ras-related protein R-Ras2 isoform X1 [K07830]
* GABBR1 (121018400): gamma-aminobutyric acid type B receptor subunit 1 [K04615]
* LIPE (121018485): hormone-sensitive lipase isoform X1 [K07188; EC 3.1.1.79]
* GIPR (121018625): gastric inhibitory polypeptide receptor isoform X1 [K04580]
* CALM3 (121018659): calmodulin-3 isoform X1 [K02183]
* RRAS (121018786): ras-related protein R-Ras isoform X1 [K07829]
* GRIN2D (121018883): glutamate receptor ionotropic, NMDA 2D [K05212]
* LHB (121018886): lutropin subunit beta [K08521]
* CALML6 (121019338): calmodulin-like protein 6 [K02183]
* GRIN2A (121019534): glutamate receptor ionotropic, NMDA 2A [K05209]
* ADCY9 (121019600): adenylate cyclase type 9 [K08049; EC 4.6.1.1]
* CREBBP (121019602): E1A/CREB-binding protein [K04498; EC 2.3.1.48]
* SSTR5 (121019744): somatostatin receptor type 5 [K04221]
* EDN3 (121019926): endothelin-3 [K05227]
* 121019943: guanine nucleotide-binding protein G(s) subunit alpha isoform X1 [K04632]
* 121019944: neuroendocrine secretory protein 55 [K04632]
* CRHR1 (121020148): corticotropin-releasing factor receptor 1 isoform X1 [K04578]
* GRIN1 (121020230): glutamate receptor ionotropic, NMDA 1 isoform X1 [K05208]
* EDN1 (121020445): endothelin-1 [K16366]
* PIK3CD (121020585): phosphatidylinositol 4,5-bisphosphate 3-kinase catalytic subunit delta isoform isoform X1 [K00922; EC 2.7.1.153]
* GRIA4 (121020805): glutamate receptor 4 isoform X1 [K05200]
* CNGA4 (121021133): cyclic nucleotide-gated cation channel alpha-4 isoform X1 [K04951]
* VAV2 (121021239): guanine nucleotide exchange factor VAV2 [K05730]
* CREB3L3 (121021362): cyclic AMP-responsive element-binding protein 3-like protein 3 isoform X1 [K09048]
* GRIN3B (121021379): glutamate receptor ionotropic, NMDA 3B [K05214]
* AMH (121021387): muellerian-inhibiting factor [K04665]
* MAP2K2 (121021465): dual specificity mitogen-activated protein kinase kinase 2 isoform X1 [K04369; EC 2.7.12.2]
* ATP2B4 (121021567): plasma membrane calcium-transporting ATPase 4 isoform X1 [K05850; EC 7.2.2.10]
* ADORA1 (121021623): adenosine receptor A1 [K04265]
* CACNA1S (121021720): voltage-dependent L-type calcium channel subunit alpha-1S isoform X1 [K04857]
* HCN2 (121021888): potassium/sodium hyperpolarization-activated cyclic nucleotide-gated channel 2 [K04955]
* CACNA1C (121022112): voltage-dependent L-type calcium channel subunit alpha-1C isoform X1 [K04850]
* MAPK3 (121022226): mitogen-activated protein kinase 3 [K04371; EC 2.7.11.24]
* ATP2A1 (121022470): sarcoplasmic/endoplasmic reticulum calcium ATPase 1 isoform X1 [K05853; EC 7.2.2.10]
* HTR1D (121022967): 5-hydroxytryptamine receptor 1D [K04153]
* VIPR2 (121022981): vasoactive intestinal polypeptide receptor 2 isoform X1 [K04590]
* MAPK1 (121023018): mitogen-activated protein kinase 1 [K04371; EC 2.7.11.24]
* RYR2 (121023156): ryanodine receptor 2 isoform X1 [K04962]
* TNNI3 (121023342): troponin I, cardiac muscle [K12044]
* PPP1CA (121023688): serine/threonine-protein phosphatase PP1-alpha catalytic subunit [K06269; EC 3.1.3.16]
* CHRM1 (121023725): muscarinic acetylcholine receptor M1 [K04129]
* GPHA2 (121023818): glycoprotein hormone alpha-2 [K25483]
* BAD (121023947): bcl2-associated agonist of cell death [K02158]
* RELA (121023959): transcription factor p65 [K04735]
* SLC9A1 (121023973): sodium/hydrogen exchanger 1 isoform X1 [K05742]
* CNGA2 (121025006): cyclic nucleotide-gated olfactory channel [K04949]
* ATP2B3 (121025071): plasma membrane calcium-transporting ATPase 3 [K05850; EC 7.2.2.10]
* ATP1B4 (121025392): protein ATP1B4 isoform X1 [K01540]
* GRIA3 (121025419): glutamate receptor 3 isoform X1 [K05199]
* GPR119 (121025596): glucose-dependent insulinotropic receptor [K08424]
* CACNA1F (121026060): voltage-dependent L-type calcium channel subunit alpha-1F isoform X1 [K04853]
* EDN2 (121026946): endothelin-2 [K16367]
* PIK3R3 (121027050): phosphatidylinositol 3-kinase regulatory subunit gamma [K02649]
* JUN (121027214): transcription factor AP-1 [K04448]
* PDE4B (121027265): cAMP-specific 3',5'-cyclic phosphodiesterase 4B isoform X1 [K13293; EC 3.1.4.53]
* PTGER3 (121027308): prostaglandin E2 receptor EP3 subtype isoform X1 [K04260]
* PRKACB (121027378): cAMP-dependent protein kinase catalytic subunit beta isoform X1 [K04345; EC 2.7.11.11]
* VAV3 (121027595): guanine nucleotide exchange factor VAV3 isoform X1 [K05730]
* GNAI3 (121027636): guanine nucleotide-binding protein G(i) subunit alpha-3 [K04630]
* NPY1R (121027674): neuropeptide Y receptor type 1 [K04204]
* RAP1A (121027680): ras-related protein Rap-1A isoform X1 [K04353]
* TSHB (121027745): thyrotropin subunit beta [K05251]
* ATP1A1 (121027760): sodium/potassium-transporting ATPase subunit alpha-1 [K01539; EC 7.2.2.13]
* GRIA2 (121028050): glutamate receptor 2 isoform X1 [K05198]
* BRAF (121028241): serine/threonine-protein kinase B-raf isoform X1 [K04365; EC 2.7.11.1]
* CREB3L2 (121028276): cyclic AMP-responsive element-binding protein 3-like protein 2 isoform X1 [K09048]
* CHRM2 (121028280): muscarinic acetylcholine receptor M2 [K04130]
* CFTR (121028439): cystic fibrosis transmembrane conductance regulator isoform X1 [K05031; EC 5.6.1.6]
* ADCYAP1R1 (121028520): pituitary adenylate cyclase-activating polypeptide type I receptor isoform X1 [K04587]
* CRHR2 (121028523): corticotropin-releasing factor receptor 2 isoform X1 [K04579]
* CREB5 (121028557): cyclic AMP-responsive element-binding protein 5 isoform X1 [K09047]
* NPY (121028615): pro-neuropeptide Y [K05232]
* GNAI1 (121028803): guanine nucleotide-binding protein G(i) subunit alpha-1 [K04630]
* EDNRA (121028820): endothelin-1 receptor [K04197]
* GLI3 (121028935): transcriptional activator GLI3 isoform X1 [K06230]
* HHIP (121029109): hedgehog interacting protein [K06231]
* CGA (121029152): glycoprotein hormones alpha chain [K08522]
* GLP1R (121029240): glucagon-like peptide 1 receptor [K04581]
* 121029418: adenylate cyclase 10 [K11265; EC 4.6.1.1]
* HTR1B (121029688): 5-hydroxytryptamine receptor 1B [K04153]
* HTR1E (121029748): 5-hydroxytryptamine receptor 1E [K04153]
* POPDC1 (121029836): blood vessel epicardial substance [K21108]
* POPDC3 (121029837): popeye domain-containing protein 3 [K26207]
* PLN (121029977): cardiac phospholamban [K05852]
* GCG (121030619): pro-glucagon isoform X1 [K05259]
* CAMK2D (121030635): calcium/calmodulin-dependent protein kinase type II subunit delta isoform X1 [K04515; EC 2.7.11.17]
* RAPGEF4 (121030705): rap guanine nucleotide exchange factor 4 isoform X1 [K04351]
* CREB1 (121030974): cyclic AMP-responsive element-binding protein 1 isoform X1 [K05870]
* ADCY4 (121031569): adenylate cyclase type 4 isoform X1 [K08044; EC 4.6.1.1]
* NFKBIA (121031656): NF-kappa-B inhibitor alpha [K04734]
* SSTR1 (121031678): somatostatin receptor type 1 isoform X1 [K04217]
* PTGER2 (121031765): prostaglandin E2 receptor EP2 subtype [K04259]
* NFKB1 (121031875): nuclear factor NF-kappa-B p105 subunit isoform X1 [K02580]
* GPHB5 (121031881): glycoprotein hormone beta-5 [K25484]
* FOS (121032071): proto-oncogene c-Fos [K04379]
* TSHR (121032135): thyrotropin receptor isoform X1 [K04249]
* CALM1 (121032181): calmodulin-1 [K02183]
* AKT1 (121032358): RAC-alpha serine/threonine-protein kinase isoform X1 [K04456; EC 2.7.11.1]
* MC2R (121032683): adrenocorticotropic hormone receptor [K04200]
* MAPK10 (121033019): mitogen-activated protein kinase 10 isoform X1 [K04440; EC 2.7.11.24]
* ROCK1 (121033118): rho-associated protein kinase 1 isoform X1 [K04514; EC 2.7.11.39]
* ADCYAP1 (121033130): pituitary adenylate cyclase-activating polypeptide isoform X1 [K05262]
* NFATC1 (121033234): nuclear factor of activated T-cells, cytoplasmic 1 [K04446]
* GHSR (121033362): growth hormone secretagogue receptor type 1 [K04284]
* PIK3CB (121033733): phosphatidylinositol 4,5-bisphosphate 3-kinase catalytic subunit beta isoform [K00922; EC 2.7.1.153]
* ATP1B3 (121033760): sodium/potassium-transporting ATPase subunit beta-3 [K01540]
* SUCNR1 (121033854): succinate receptor 1 [K10042]
* PLD1 (121033993): phospholipase D1 isoform X1 [K01115; EC 3.1.4.4]
* PIK3CA (121034018): phosphatidylinositol 4,5-bisphosphate 3-kinase catalytic subunit alpha isoform [K00922; EC 2.7.1.153]
* SST (121034136): somatostatin [K05237]
* CREB3 (121034643): cyclic AMP-responsive element-binding protein 3 [K09048]
* GABBR2 (121034724): gamma-aminobutyric acid type B receptor subunit 2 [K04615]
* GRIN3A (121034768): glutamate receptor ionotropic, NMDA 3A isoform X1 [K05213]
* DRD2 (121035401): D(2) dopamine receptor isoform X1 [K04145]
* FXYD2 (121035451): sodium/potassium-transporting ATPase subunit gamma-like isoform X1 [K01538]
* TIAM1 (121036015): T-lymphoma invasion and metastasis-inducing protein 1 isoform X1 [K05731]
* HTR1F (121036108): 5-hydroxytryptamine receptor 1F [K04153]
* CNGA1 (121036160): cGMP-gated cation channel alpha-1 [K04948]
* POPDC2 (121036280): popeye domain-containing protein 2 isoform X1 [K26206]
* ADCY5 (121036524): adenylate cyclase type 5 [K08045; EC 4.6.1.1]
* CAMK2G (121036802): calcium/calmodulin-dependent protein kinase type II subunit gamma isoform X1 [K04515; EC 2.7.11.17]
* MAPK8 (121036923): mitogen-activated protein kinase 8 isoform X1 [K04440; EC 2.7.11.24]
* PLCE1 (121037018): 1-phosphatidylinositol 4,5-bisphosphate phosphodiesterase epsilon-1 isoform X1 [K05860; EC 3.1.4.11]
* ABCC4 (121037793): multidrug resistance-associated protein 4 isoform X1 [K05673]
* CNGB3 (121038024): cyclic nucleotide-gated cation channel beta-3 isoform X1 [K04953]
* CRH (121038177): corticoliberin [K05256]
* DRD5 (121038444): D(1B) dopamine receptor [K05840]
* ADCY6 (121038647): adenylate cyclase type 6 isoform X1 [K08046; EC 4.6.1.1]
* RAPGEF3 (121038668): rap guanine nucleotide exchange factor 3 [K08014]
* PDE3A (121038849): cGMP-inhibited 3',5'-cyclic phosphodiesterase A isoform X1 [K19021; EC 3.1.4.17]
* GRIN2B (121038896): glutamate receptor ionotropic, NMDA 2B [K05210]
* ACOX3 (121038903): peroxisomal acyl-coenzyme A oxidase 3 isoform X1 [K00232; EC 1.3.3.6]
* PAK1 (121039327): serine/threonine-protein kinase PAK 1 [K04409; EC 2.7.11.1]
* PPARA (121040167): peroxisome proliferator-activated receptor alpha [K07294]
* EP300 (121040286): histone acetyltransferase p300 isoform X1 [K04498; EC 2.3.1.48]
* RAC2 (121040395): ras-related C3 botulinum toxin substrate 2 isoform X1 [K07860]
* ATP2B1 (121040647): plasma membrane calcium-transporting ATPase 1 isoform X1 [K05850; EC 7.2.2.10]
* PPP1R12A (121040701): protein phosphatase 1 regulatory subunit 12A isoform X1 [K06270]
* RAP1B (121040776): ras-related protein Rap-1b [K07836]
* GLI1 (121040874): zinc finger protein GLI1 isoform X1 [K16797]
* RAF1 (121041241): RAF proto-oncogene serine/threonine-protein kinase isoform X1 [K04366; EC 2.7.11.1]
* ATP2B2 (121041261): plasma membrane calcium-transporting ATPase 2 isoform X1 [K05850; EC 7.2.2.10]
* GHRL (121041265): appetite-regulating hormone isoform X1 [K05254]
* OXTR (121041310): oxytocin receptor [K04229]
* MAP2K1 (121041863): dual specificity mitogen-activated protein kinase kinase 1 isoform X1 [K04368; EC 2.7.12.2]
* CALML4 (121041895): LOW QUALITY PROTEIN: calmodulin-like protein 4 [K02183]
* HCN4 (121041964): potassium/sodium hyperpolarization-activated cyclic nucleotide-gated channel 4 [K04957]
* ADCY2 (121042416): adenylate cyclase type 2 isoform X1 [K08042; EC 4.6.1.1]
* ADCY8 (121042990): adenylate cyclase type 8 isoform X1 [K08048; EC 4.6.1.1]
* CREB3L1 (121043476): cyclic AMP-responsive element-binding protein 3-like protein 1 [K09048]
* FSHB (121043615): follitropin subunit beta [K05250]
* BDNF (121043625): LOW QUALITY PROTEIN: brain-derived neurotrophic factor [K04355]
* ROCK2 (121044101): rho-associated protein kinase 2 isoform X1 [K17388; EC 2.7.11.39]
* ADCY3 (121044199): adenylate cyclase type 3 isoform X1 [K08043; EC 4.6.1.1]
* POMC (121044205): pro-opiomelanocortin [K05228]
* PPP1CB (121044291): serine/threonine-protein phosphatase PP1-beta catalytic subunit [K06269; EC 3.1.3.16]
* HTR4 (121044748): 5-hydroxytryptamine receptor 4 isoform X1 [K04160]
* ADRB2 (121044775): beta-2 adrenergic receptor [K04142]
* GIP (121044827): gastric inhibitory polypeptide [K05258]
* PPP1R1B (121044909): protein phosphatase 1 regulatory subunit 1B isoform X1 [K15494]
* CAMK2A (121045049): calcium/calmodulin-dependent protein kinase type II subunit alpha isoform X1 [K04515; EC 2.7.11.17]
* ADCY7 (121045271): adenylate cyclase type 7 isoform X1 [K08047; EC 4.6.1.1]
* CNGB1 (121045367): cyclic nucleotide-gated cation channel beta-1 isoform X1 [K04952]
* GRIA1 (121045437): glutamate receptor 1 isoform X1 [K05197]

Compounds on the reference map, across all species:
AMP; Succinate; Calcium cation; H+; Diacylglycerol; (S)-Lactate; Adenosine; Potassium cation; HCO3-; 4-Aminobutanoate; Phosphatidate; L-Noradrenaline; 3',5'-Cyclic AMP; Prostaglandin E2; Cl-; Serotonin; L-Adrenaline; (R)-3-Hydroxybutanoate; D-myo-Inositol 1,4,5-trisphosphate; Prostaglandin I2; Sodium cation; Acetylcholine; Dopamine; Oleoylethanolamide; 3-Hydroxyoctanoate

Related pathways:
* Fatty acid degradation; Rap1 signaling pathway; Calcium signaling pathway; PI3K-Akt signaling pathway; Apoptosis; Cardiac muscle contraction; Hedgehog signaling pathway; Long-term potentiation; Olfactory transduction; Pancreatic secretion; Bile secretion
